# Mycolicibacterium phocaicum RL-HY01

Carbohydrate-active enzymes of this genome, by CAZy family (locus or protein name [GenBank protein]).
Taxonomy ID: 319706
Lineage: cellular organisms; Bacteria; Bacillati; Actinomycetota; Actinomycetes; Mycobacteriales; Mycobacteriaceae; Mycolicibacterium
Glycoside Hydrolases (GH) in 47 proteins; GlycosylTransferases (GT) in 45 proteins; Carbohydrate Esterases (CE) in 20 proteins; Carbohydrate-Binding Modules (CBM) in 6 proteins

GH1
  LHJ73_09540 [UCZ62398.1]
GH2
  LHJ73_15030 [UCZ58123.1]
GH3
  LHJ73_01090 [UCZ60866.1]
  LHJ73_24645 (fragment) [UCZ59828.1]
GH5
  LHJ73_02800 [UCZ61181.1]
  LHJ73_28665 [UCZ60549.1]
GH6
  LHJ73_28750 [UCZ60564.1]
GH13
  LHJ73_16905 (TreY) [UCZ58459.1]
  LHJ73_28335 (TreS) [UCZ60491.1]
  LHJ73_06445 [UCZ61833.1]
  LHJ73_07510 [UCZ62029.1]
GH15
  LHJ73_07985 [UCZ62116.1]
GH16
  LHJ73_05915 [UCZ61742.1]
  LHJ73_01780 [UCZ60993.1]
GH19
  LHJ73_17815 [UCZ63508.1]
GH25
  LHJ73_25425 [UCZ59968.1]
GH38
  LHJ73_23545 [UCZ63599.1]
GH39
  LHJ73_16580 [UCZ58400.1]
  LHJ73_11190 [UCZ62689.1]
  LHJ73_20190 [UCZ59045.1]
  LHJ73_28650 [UCZ60546.1]
  LHJ73_08300 [UCZ62176.1]
  LHJ73_28325 [UCZ60489.1]
  LHJ73_23590 [UCZ59647.1]
GH57
  LHJ73_17170 [UCZ63505.1]
GH63
  LHJ73_29215 [UCZ60650.1]
GH65
  LHJ73_22340 [UCZ59419.1]
GH76
  LHJ73_02185 [UCZ61071.1]
GH77
  LHJ73_15515 (MalQ) [UCZ58212.1]
GH183
  LHJ73_02265 [UCZ61086.1]
  LHJ73_18265 [UCZ58719.1]
  LHJ73_26985 [UCZ63649.1]
  LHJ73_03750 [UCZ61356.1]
  LHJ73_24730 (fragment) [UCZ63620.1]
GHnc
  LHJ73_12590 [UCZ63436.1]
  LHJ73_29015 [UCZ60612.1]
  LHJ73_07225 [UCZ61976.1]
  LHJ73_20910 [UCZ59178.1]
  LHJ73_04165 [UCZ61433.1]
  LHJ73_05650 [UCZ61695.1]
  LHJ73_08440 [UCZ62201.1]
  LHJ73_07715 [UCZ62064.1]
  LHJ73_04050 [UCZ61414.1]
GT1
  LHJ73_11915 [UCZ62824.1]
  LHJ73_05510 [UCZ61669.1]
  LHJ73_13745 [UCZ63148.1]
GT2
  LHJ73_16965 [UCZ58470.1]
  LHJ73_20085 [UCZ59025.1]
  LHJ73_06055 [UCZ61765.1]
  LHJ73_13840 [UCZ63167.1]
  LHJ73_27930 [UCZ60418.1]
  LHJ73_26630 [UCZ60190.1]
  LHJ73_04365 [UCZ61471.1]
  LHJ73_23315 (MftF) [UCZ59597.1]
  LHJ73_23195 [UCZ59574.1]
  LHJ73_25190 [UCZ59927.1]
  LHJ73_27730 [UCZ60382.1]
GT4
  LHJ73_17175 [UCZ58510.1]
  LHJ73_12500 [UCZ62924.1]
  LHJ73_01010 [UCZ60853.1]
  LHJ73_05540 (GlgA) [UCZ61674.1]
  LHJ73_24595 (MshA) [UCZ59819.1]
  LHJ73_01195 [UCZ60886.1]
  LHJ73_01270 [UCZ60900.1]
  LHJ73_20220 [UCZ59051.1]
  LHJ73_24175 [UCZ59743.1]
  LHJ73_09215 [UCZ62340.1]
GT20
  LHJ73_25560 [UCZ59992.1]
GT28
  LHJ73_09445 (MurG) [UCZ62380.1]
GT35
  LHJ73_06450 [UCZ61834.1]
GT39
  LHJ73_04010 [UCZ61406.1]
GT51
  LHJ73_26840 (Pona2) [UCZ60228.1]
  LHJ73_29150 [UCZ60637.1]
GT53
  LHJ73_27795 [UCZ60394.1]
  LHJ73_27815 [UCZ60398.1]
  LHJ73_27810 [UCZ60397.1]
GT81
  LHJ73_05520 [UCZ61670.1]
GT85
  LHJ73_27790 [UCZ60393.1]
GT87
  LHJ73_05290 (fragment) [UCZ61631.1]
  LHJ73_28195 [UCZ60467.1]
  LHJ73_09250 [UCZ62345.1]
GT89
  LHJ73_27915 [UCZ63662.1]
GT119
  LHJ73_09440 (FtsW) [UCZ62379.1]
  LHJ73_00105 [UCZ60696.1]
GTnc
  LHJ73_13830 [UCZ63165.1]
  LHJ73_20195 [UCZ59046.1]
  LHJ73_20215 [UCZ59050.1]
  LHJ73_20205 [UCZ59048.1]
CE1
  LHJ73_27910 [UCZ60415.1]
  LHJ73_18405 [UCZ58743.1]
  LHJ73_27905 [UCZ60414.1]
  LHJ73_28400 [UCZ63670.1]
CE4
  LHJ73_02885 (PuuE) [UCZ61196.1]
  LHJ73_04685 [UCZ61531.1]
CE5
  LHJ73_14680 [UCZ58061.1]
  LHJ73_04190 [UCZ61438.1]
  LHJ73_19020 [UCZ58855.1]
  LHJ73_04355 [UCZ61469.1]
  LHJ73_22860 [UCZ59511.1]
  LHJ73_18775 [UCZ58809.1]
  LHJ73_22855 [UCZ63590.1]
  LHJ73_21195 [UCZ59227.1]
  LHJ73_22850 [UCZ63589.1]
  LHJ73_22845 [UCZ59510.1]
  LHJ73_15670 [UCZ63482.1]
CE9
  LHJ73_20695 (NagA) [UCZ59138.1]
CE14
  LHJ73_04615 (McA) [UCZ61518.1]
  LHJ73_05340 (MshB) [UCZ61640.1]
CBM2
  LHJ73_14610 [UCZ58049.1]
CBM48+GH13
  LHJ73_16900 (GlgX) [UCZ58458.1]
  LHJ73_16910 (TreZ) [UCZ58460.1]
  LHJ73_21095 (GlgX) [UCZ59209.1]
  LHJ73_06440 (GlgB) [UCZ61832.1]
CBM50
  LHJ73_15505 [UCZ58211.1]